Central Metabolism in Thermanaerovibrio velox DSM 12556
Subsystem of EMBL GEMs Thermanaerovibrio velox DSM 12556, a genome-scale metabolic model of Thermanaerovibrio velox DSM 12556. It holds 4 reactions and 6 genes.
The model file names no subsystems; reactions are grouped by the subsystem or pathway that their identifiers have in BiGG, VMH, KEGG or MetaCyc, so a group may be only a fragment of its pathway.

reaction | equation | compartment | EC | gene rule | PMID
Isobutyryl-CoA mutase | Butanoyl-CoA <=> Isobutyryl-CoA | cytosol | 5.4.99.13 | - | -
2-ketoglutarate ferredoxin oxidoreductase | 2-Oxoglutarate + Coenzyme A + Ferredoxin (oxidized form 4:2) => CO2 + H+ + Succinyl-CoA + Ferredoxin (reduced form 4:2) | cytosol | - | WP_006583470.1 and WP_006583471.1 and WP_006583472.1 and WP_006583473.1 | -
Pyruvate synthase | Coenzyme A + Pyruvate + Ferredoxin (oxidized form 4:2) => Acetyl-CoA + CO2 + H+ + Ferredoxin (reduced form 4:2) | cytosol | - | WP_006582975.1 | -
Pyruvate,phosphate dikinase. | ATP + Phosphate + Pyruvate => AMP + H+ + Phosphoenolpyruvate + Diphosphate | cytosol | 2.7.9.1 | WP_006583385.1 | -

Genes: WP_006583470.1, WP_006583471.1, WP_006583472.1, WP_006583473.1, WP_006582975.1, WP_006583385.1